A KEGG organism pathway
Organism: Cornus florida (flowering dogwood) (Eukaryotes > Plants > Eudicots > Dogwood family)
Projected from a reference pathway through KEGG orthologs, so not all of it need apply to this organism.
Only part of this genome's gene assignments is listed here.

[Genes]
* 132276461: actin related protein 2/3 complex, subunit 5 [K05754]
* 132299023: actin related protein 2/3 complex, subunit 4 [K05755]
* 132279843: actin related protein 2/3 complex, subunit 3 [K05756]
* 132308991: actin related protein 2/3 complex, subunit 1A/1B [K05757]
* 132303142: actin related protein 2/3 complex, subunit 2 [K05758]
* 132285841: integrin-linked kinase [K06272; EC 2.7.11.1]
* 132304224: actin-related protein 3 [K18584]

Name of this pathway: Bacterial invasion of epithelial cells - Cornus florida (flowering dogwood)
KEGG pathway cflo05100
Class: Human Diseases > Infectious disease: bacterial
